Organism: Bifidobacterium eulemuris. Proteins placed by automatic annotation (unreviewed entries).

Sub-pathway: L-serine from 3-phospho-D-glycerate
Step 1 of 3: phosphoglycerate dehydrogenase (EC 1.1.1.95); 2-oxoglutarate reductase (EC 1.1.1.399). Genes: serA (BE0216_11245, A0A261G863)
  (2R)-3-phosphoglycerate + NAD(+) = 3-phosphooxypyruvate + NADH + H(+) [RHEA:12641]
  (R)-2-hydroxyglutarate + NAD(+) = 2-oxoglutarate + NADH + H(+) [RHEA:49612]
Step 2 of 3: phosphoserine transaminase (EC 2.6.1.52). Genes: serC (BE0216_04880, A0A7L9SNE6)
  O-phospho-L-serine + 2-oxoglutarate = 3-phosphooxypyruvate + L-glutamate [RHEA:14329]
  4-(phosphooxy)-L-threonine + 2-oxoglutarate = (R)-3-hydroxy-2-oxo-4-phosphooxybutanoate + L-glutamate [RHEA:16573]
Step 3 of 3: phosphoserine phosphatase (EC 3.1.3.3). Genes: serB (BE0216_03545, A0A261GAW3)
  O-phospho-D-serine + H2O = D-serine + phosphate [RHEA:24873]
  O-phospho-L-serine + H2O = L-serine + phosphate [RHEA:21208]

Pathway: L-serine biosynthesis (amino-acid biosynthesis) in Bifidobacterium eulemuris.
